External stimuli response > light > UV-A/blue light > zeitlupe-mediated photoperception > substrate adaptor of SCF E3 ubiquitin ligase complex (ADO)
Brassica napus, MapMan bin assignment (PLAZA 5.0)

Identifier: 26.1.2.3.1
Parent bin: External stimuli response > light > UV-A/blue light > zeitlupe-mediated photoperception

Genes assigned to this bin (6):
- A07p01740
- A07p01720
- A07p01730
- C07p03580
- C07p03590
- C07p03660
